MapMan bin: Coenzyme metabolism > thiamine pyrophosphate biosynthesis > thiamine diphosphokinase
Species: Arabidopsis thaliana
Database: MapMan bin assignment (MapMan store resource 532)
Identifier: 7.2.5
Parent bin: Coenzyme metabolism > thiamine pyrophosphate biosynthesis

Genes assigned to this bin (2):
- TPK2 (thiamine pyrophosphokinase 2)
- TPK1 (thiamine pyrophosphokinase1)
